Pathway: Two-component system - Actibacterium sp. EMB200-NS6
KEGG pathway con02020
Organism: Actibacterium sp. EMB200-NS6 (Prokaryotes > Bacteria > Alphaproteobacteria > Actibacterium)
Genes are placed on KEGG's reference pathway by orthology. The organism may not use every step.
Class: Environmental Information Processing > Signal transduction

Two-component signal transduction systems enable bacteria to sense, respond, and adapt to changes in their environment or in their intracellular state. Each two-component system consists of a sensor protein-histidine kinase (HK) and a response regulator (RR). In the prototypical two-component pathway, the sensor HK phosphorylates its own conserved His residue in response to a signal(s) in the environment. Subsequently, the phosphoryl group of HK is transferred onto a specific Asp residue on the RR. The activated RR can then effect changes in cellular physiology, often by regulating gene expression. Two-component pathways thus often enable cells to sense and respond to stimuli by inducing changes in transcription.

[Interactions and regulation (reference wiring, genes placed by orthology)]
- Orthophosphate is linked to TQ29_08745 [phoR] (relation type not given).
- TQ29_08745 [phoR] activates TQ29_08775 [phoB] by phosphorylation.
- Potassium cation is linked to TQ29_16245 [envZ]/TQ29_12350 [envZ] (relation type not given).
- TQ29_16245 [envZ]/TQ29_12350 [envZ] activates TQ29_17320 [ompR]/TQ29_16250 [ompR] by phosphorylation.
- Ubiquinone/Menaquinone/2-Demethylmenaquinone inhibits TQ29_04305 [arcB].
- TQ29_02600 [glnD] activates TQ29_08020 [glnB].
- TQ29_08020 [glnB] activates TQ29_09010 [glnL].
- TQ29_09010 [glnL] activates TQ29_09005 [glnG] by phosphorylation.
- TQ29_09005 [glnG] induces expression of glnA/TQ29_12090 [glnA]/TQ29_12100 [glnA].
- Nitrogen is linked to TQ29_09010 [glnL] and TQ29_09000 [ntrY] (relation type not given).
- TQ29_09000 [ntrY] activates TQ29_08995 [ntrX] by phosphorylation.
- TQ29_08995 [ntrX] induces expression of TQ29_04760 [nifA].
- Succinate/(S)-Malate/L-Aspartate is linked to TQ29_08915 [dctB]/TQ29_11075 [dctB] (relation type not given).
- TQ29_08915 [dctB]/TQ29_11075 [dctB] activates TQ29_11070 [dctD] by phosphorylation.
- TQ29_01765 [chvG] activates TQ29_01760 [chvI] by phosphorylation.
- TQ29_03280 [pleD] is linked to 3',5'-Cyclic diGMP (relation type not given).
- TQ29_09485 [chpT] activates TQ29_08600 [ctrA] by phosphorylation.
- TQ29_00075 [regB] activates TQ29_00065 [regA] by phosphorylation.
- TQ29_00065 [regA] induces expression of TQ29_17265 [CYC]/TQ29_15490 [CYC]/TQ29_14945 [CYC], TQ29_04760 [nifA], TQ29_17220 [UQCRFS1], TQ29_17225 [CYTB], TQ29_17230 [CYC1], TQ29_14900 [ccoN], TQ29_14895 [ccoO], TQ29_14890 [ccoQ], TQ29_14885 [ccoP], TQ29_13655 [cydA] and TQ29_13650 [cydB].

[Genes]
- TQ29_08745: ATPase [K07636; EC 2.7.13.3]
- TQ29_08775: chemotaxis protein CheY [K07657]
- TQ29_10950: alkaline phosphatase [K01113; EC 3.1.3.1]
- TQ29_08750: phosphonate ABC transporter substrate-binding protein [K02040]
- TQ29_00425: cell envelope biogenesis protein OmpA [K02040]
- TQ29_16245: hypothetical protein [K07638; EC 2.7.13.3]
- TQ29_12350: histidine kinase [K07638; EC 2.7.13.3]
- TQ29_17320: chemotaxis protein CheY [K07659]
- TQ29_16250: transcriptional regulator [K07659]
- TQ29_11990: serine protease [K04771; EC 3.4.21.107]
- TQ29_00950: flagellin [K02406]
- TQ29_00850: flagellar motor protein MotA [K02556]
- TQ29_04305: hypothetical protein [K07648; EC 2.7.13.3]
- TQ29_09455: heme A synthase [K02259; EC 1.17.99.9]
- TQ29_01000: chromosomal replication initiation protein [K02313]
- TQ29_01765: histidine kinase [K14980; EC 2.7.13.3]
- TQ29_01760: transcriptional regulator [K14981]
- TQ29_18900: aldolase [K01644; EC 4.1.3.34]
- TQ29_00725: GDP-mannose dehydrogenase [K00066; EC 1.1.1.132]
- TQ29_07605: hypothetical protein [K07782]
- TQ29_02070: LuxR family transcriptional regulator [K07782]
- TQ29_05405: pilus assembly protein CpaB [K02279]
- TQ29_05400: general secretion pathway protein [K02280]
- TQ29_05390: pilus assembly protein CpaE [K02282]
- TQ29_05385: type II secretion system protein E [K02283; EC 7.4.2.8]
- TQ29_05380: pilus assembly protein TadB [K12510]
- TQ29_05375: pilus assembly protein TadC [K12511]
- TQ29_02600: protein-PII uridylyltransferase [K00990; EC 2.7.7.59]
- TQ29_08020: nitrogen regulatory protein P-II 1 [K04751]
- TQ29_09010: ATPase [K07708; EC 2.7.13.3]
- TQ29_09005: chemotaxis protein CheY [K07712]
- TQ29_12090: glutamine synthetase [K01915; EC 6.3.1.2]
- TQ29_12100: glutamine synthetase [K01915; EC 6.3.1.2]
- glnA (TQ29_08015): glutamine synthetase [K01915; EC 6.3.1.2]
- TQ29_09000: ATPase [K13598; EC 2.7.13.3]
- TQ29_08995: ATPase AAA [K13599]
- TQ29_04760: regulatory protein [K02584]
- TQ29_09250: acetyl-CoA acyltransferase [K00626; EC 2.3.1.9]
- TQ29_17555: acetyl-CoA acetyltransferase [K00626; EC 2.3.1.9]
- TQ29_17700: acetyl-CoA acetyltransferase [K00626; EC 2.3.1.9]
- TQ29_15225: acetyl-CoA acetyltransferase [K00626; EC 2.3.1.9]
- TQ29_04375: acetyl-CoA acetyltransferase [K00626; EC 2.3.1.9]
- TQ29_08915: cytochrome C biogenesis protein CcmE [K10125; EC 2.7.13.3]
- TQ29_11075: C4-dicarboxylate ABC transporter [K10125; EC 2.7.13.3]
- TQ29_11070: chemotaxis protein CheY [K10126]
- TQ29_04925: RNA polymerase sigma54 factor [K03092]
- TQ29_07850: hypothetical protein [K00575; EC 2.1.1.80]
- TQ29_02230: hypothetical protein [K13924; EC 2.1.1.80, 3.1.1.61]
- TQ29_03280: hypothetical protein [K02488; EC 2.7.7.65]
- TQ29_09095: chemotaxis protein CheY [K11443]
- TQ29_09485: hypothetical protein [K13588]
- TQ29_08600: chemotaxis protein CheY [K13584]
- TQ29_11065: C4-dicarboxylate ABC transporter [K11688]
- TQ29_11060: C4-dicarboxylate ABC transporter substrate-binding protein [K11689]
- TQ29_09615: C4-dicarboxylate ABC transporter permease [K11689]
- TQ29_11055: C4-dicarboxylate ABC transporter permease [K11690]
- TQ29_09620: C4-dicarboxylate ABC transporter permease [K11690]
- TQ29_14795: cyclic nucleotide-binding protein [K10914]
- TQ29_09110: hypothetical protein [K01425; EC 3.5.1.2]
- TQ29_00075: histidine kinase [K15011; EC 2.7.13.3]
- TQ29_00065: chemotaxis protein CheY [K15012]
- TQ29_17220: ubiquinol-cytochrome C reductase [K00411; EC 7.1.1.8]
- TQ29_17225: cytochrome B [K00412]
- TQ29_17230: cytochrome C [K00413]
- TQ29_17265: cytochrome C [K08738]
- TQ29_15490: cytochrome C [K08738]
- TQ29_14945: cytochrome C [K08738]
- TQ29_14900: peptidase S41 [K00404; EC 7.1.1.9]
- TQ29_14895: peptidase S41 [K00405]
- TQ29_14890: hypothetical protein [K00407]
- TQ29_14885: cytochrome Cbb3 [K00406]
- TQ29_13655: cytochrome d terminal oxidase subunit 1 [K00425; EC 7.1.1.7]
- TQ29_13650: cytochrome d ubiquinol oxidase subunit 2 [K00426; EC 7.1.1.7]
- TQ29_12205: transporter [K12340]
- TQ29_17430: polysaccharide biosynthesis protein [K01991]
- TQ29_13405: sugar ABC transporter substrate-binding protein [K01991]
- TQ29_13690: sugar transporter [K01991]
- TQ29_00705: sugar transporter [K01991]
- TQ29_02360: hypothetical protein [K25307; EC 3.1.3.48]
- TQ29_00275: histidine kinase [K20976]

[Compounds on the reference map, across all species]
Oxygen; Orthophosphate; L-Glutamate; D-Glucose; Manganese; Oxaloacetate; Zinc cation; Succinate; L-Aspartate; L-Glutamine; Copper; Nitrite; D-Glucose 6-phosphate; Fumarate; (S)-Malate; Citrate; Acetoacetate; CO; Potassium cation; Nitrate; Hydrogen; Nickel; Magnesium cation; Ubiquinone; Nitric oxide; L-Noradrenaline; Nitrogen; L-Adrenaline; Menaquinone; L-Fucose; Trimethylamine N-oxide; Bacitracin; Tetrathionate; (3R)-3-Hydroxydodecanoyl-[acyl-carrier protein]; 2-Demethylmenaquinone; Fe-enterobactin; Vancomycin; Lead; Polymyxin B; N-(3-(S)-Hydroxybutyryl)homoserine lactone; 3-Hydroxy-palmitic acid methyl ester; Ramoplanin A2; Colistin sulfate; Fe3+; AI-2; 3',5'-Cyclic diGMP; CAI-1; 12-Methyltetradecanoic acid; cis-11-Methyl-2-dodecenoic acid; AIP-1; CSP; AIP-2; AIP-3; AIP-4; AgrD1 peptide

[Related pathways]
- Oxidative phosphorylation; Peptidoglycan biosynthesis; Nitrogen metabolism; Bacterial chemotaxis; Flagellar assembly; Bacterial secretion system
